Fatty acid degradation - Microbacterium lemovicicum
KEGG pathway mlv00071
Organism: Microbacterium lemovicicum (Prokaryotes > Bacteria > Actinomycetota > Microbacterium)
Projected from a reference pathway through KEGG orthologs, so not all of it need apply to this organism.
Class: Metabolism > Lipid metabolism

beta-Oxidation (module M00087, partly present):
Step 1: Palmitoyl-CoA => trans-Hexadec-2-enoyl-CoA. Palmitoyl-CoA + FAD <=> trans-Hexadec-2-enoyl-CoA + FADH2 (R01279, EC 1.3.3.6, 1.3.8.7). Catalysed by acyl-CoA oxidase: fadE (CVS47_00170); acyl-CoA dehydrogenase: mmgC_1 (CVS47_00148).
Step 2: trans-Hexadec-2-enoyl-CoA <=> (S)-3-Hydroxyhexadecanoyl-CoA. (S)-3-Hydroxyhexadecanoyl-CoA <=> trans-Hexadec-2-enoyl-CoA + H2O (R04738, EC 4.2.1.17). Catalysed by enoyl-CoA hydratase: echA8_2 (CVS47_03010).
Step 3: (S)-3-Hydroxyhexadecanoyl-CoA <=> 3-Oxopalmitoyl-CoA. Reaction R04737. No gene is listed for this step.
Step 4: 3-Oxopalmitoyl-CoA <=> Tetradecanoyl-CoA + Acetyl-CoA. Tetradecanoyl-CoA + Acetyl-CoA <=> CoA + 3-Oxopalmitoyl-CoA (R03991, EC 2.3.1.16). Catalysed by acetyl-CoA acyltransferase: fadA_1 (CVS47_01430), fadA_2 (CVS47_03016).
Step 5: Tetradecanoyl-CoA => trans-Tetradec-2-enoyl-CoA. Tetradecanoyl-CoA + FAD <=> trans-Tetradec-2-enoyl-CoA + FADH2 (R03990, EC 1.3.3.6, 1.3.8.7). Catalysed by acyl-CoA oxidase: fadE; acyl-CoA dehydrogenase: mmgC_1.
Step 6: trans-Tetradec-2-enoyl-CoA <=> (S)-3-Hydroxytetradecanoyl-CoA. (S)-3-Hydroxytetradecanoyl-CoA <=> trans-Tetradec-2-enoyl-CoA + H2O (R04740, EC 4.2.1.17). Catalysed by enoyl-CoA hydratase: echA8_2.
Step 7: (S)-3-Hydroxytetradecanoyl-CoA <=> 3-Oxotetradecanoyl-CoA. Reaction R04739. No gene is listed for this step.
Step 8: 3-Oxotetradecanoyl-CoA <=> Lauroyl-CoA + Acetyl-CoA. Lauroyl-CoA + Acetyl-CoA <=> CoA + 3-Oxotetradecanoyl-CoA (R03858, EC 2.3.1.16). Catalysed by acetyl-CoA acyltransferase: fadA_1, fadA_2.
Step 9: Lauroyl-CoA => 2-trans-Dodecenoyl-CoA. Lauroyl-CoA + FAD <=> 2-trans-Dodecenoyl-CoA + FADH2 (R03857, EC 1.3.3.6, 1.3.8.7). Catalysed by acyl-CoA oxidase: fadE; acyl-CoA dehydrogenase: mmgC_1.
Step 10: 2-trans-Dodecenoyl-CoA <=> (S)-3-Hydroxydodecanoyl-CoA. (S)-3-Hydroxydodecanoyl-CoA <=> 2-trans-Dodecenoyl-CoA + H2O (R04170, EC 4.2.1.17). Catalysed by enoyl-CoA hydratase: echA8_2.
Step 11: (S)-3-Hydroxydodecanoyl-CoA <=> 3-Oxododecanoyl-CoA. Reaction R04741. No gene is listed for this step.
Step 12: 3-Oxododecanoyl-CoA <=> Decanoyl-CoA + Acetyl-CoA. Decanoyl-CoA + Acetyl-CoA <=> CoA + 3-Oxododecanoyl-CoA (R04742, EC 2.3.1.16). Catalysed by acetyl-CoA acyltransferase: fadA_1, fadA_2.
Step 13: Decanoyl-CoA => trans-Dec-2-enoyl-CoA. Decanoyl-CoA + FAD <=> trans-Dec-2-enoyl-CoA + FADH2 (R04754, EC 1.3.3.6, 1.3.8.7). Catalysed by acyl-CoA oxidase: fadE; acyl-CoA dehydrogenase: mmgC_1.
Step 14: trans-Dec-2-enoyl-CoA <=> (S)-Hydroxydecanoyl-CoA. (S)-Hydroxydecanoyl-CoA <=> trans-Dec-2-enoyl-CoA + H2O (R04744, EC 4.2.1.17). Catalysed by enoyl-CoA hydratase: echA8_2.
Step 15: (S)-Hydroxydecanoyl-CoA <=> 3-Oxodecanoyl-CoA. Reaction R04743. No gene is listed for this step.
Step 16: 3-Oxodecanoyl-CoA <=> Octanoyl-CoA + Acetyl-CoA. Octanoyl-CoA + Acetyl-CoA <=> CoA + 3-Oxodecanoyl-CoA (R03778, EC 2.3.1.16). Catalysed by acetyl-CoA acyltransferase: fadA_1, fadA_2.
Step 17: Octanoyl-CoA => trans-Oct-2-enoyl-CoA. Octanoyl-CoA + FAD <=> trans-Oct-2-enoyl-CoA + FADH2 (R03777, EC 1.3.3.6, 1.3.8.7). Catalysed by acyl-CoA oxidase: fadE; acyl-CoA dehydrogenase: mmgC_1.
Step 18: trans-Oct-2-enoyl-CoA <=> (S)-3-Hydroxyoctanoyl-CoA. (S)-3-Hydroxyoctanoyl-CoA <=> trans-Oct-2-enoyl-CoA + H2O (R04746, EC 4.2.1.17). Catalysed by enoyl-CoA hydratase: echA8_2.
Step 19: (S)-3-Hydroxyoctanoyl-CoA <=> 3-Oxooctanoyl-CoA. Reaction R04745. No gene is listed for this step.
Step 20: 3-Oxooctanoyl-CoA <=> Hexanoyl-CoA + Acetyl-CoA. Hexanoyl-CoA + Acetyl-CoA <=> CoA + 3-Oxooctanoyl-CoA (R04747, EC 2.3.1.16). Catalysed by acetyl-CoA acyltransferase: fadA_1, fadA_2.
Step 21: Hexanoyl-CoA => trans-Hex-2-enoyl-CoA. Hexanoyl-CoA + FAD <=> trans-Hex-2-enoyl-CoA + FADH2 (R04751, EC 1.3.3.6, 1.3.8.7). Catalysed by acyl-CoA oxidase: fadE; acyl-CoA dehydrogenase: mmgC_1.
Step 22: trans-Hex-2-enoyl-CoA <=> (S)-Hydroxyhexanoyl-CoA. (S)-Hydroxyhexanoyl-CoA <=> trans-Hex-2-enoyl-CoA + H2O (R04749, EC 4.2.1.17). Catalysed by enoyl-CoA hydratase: echA8_2.
Step 23: (S)-Hydroxyhexanoyl-CoA <=> 3-Oxohexanoyl-CoA. Reaction R04748. No gene is listed for this step.
Step 24: 3-Oxohexanoyl-CoA <=> Butanoyl-CoA + Acetyl-CoA. Acetyl-CoA + Butanoyl-CoA <=> CoA + 3-Oxohexanoyl-CoA (R01177, EC 2.3.1.16, 2.3.1.9). Catalysed by acetyl-CoA C-acetyltransferase: CVS47_01727; acetyl-CoA acyltransferase: fadA_1, fadA_2.
Step 25: Butanoyl-CoA => Crotonoyl-CoA. Butanoyl-CoA + FAD <=> FADH2 + Crotonoyl-CoA (R01175, EC 1.3.3.6, 1.3.8.7). Catalysed by acyl-CoA oxidase: fadE; acyl-CoA dehydrogenase: mmgC_1.
Step 26: Crotonoyl-CoA <=> (S)-3-Hydroxybutanoyl-CoA. (S)-3-Hydroxybutanoyl-CoA <=> Crotonoyl-CoA + H2O (R03026, EC 4.2.1.17). Catalysed by enoyl-CoA hydratase: echA8_2.
Step 27: (S)-3-Hydroxybutanoyl-CoA <=> Acetoacetyl-CoA. Reaction R01975. No gene is listed for this step.
Step 28: Acetoacetyl-CoA <=> Acetyl-CoA. 2 Acetyl-CoA <=> CoA + Acetoacetyl-CoA (R00238, EC 2.3.1.16, 2.3.1.9). Catalysed by acetyl-CoA C-acetyltransferase: CVS47_01727; acetyl-CoA acyltransferase: fadA_1, fadA_2.

Further reactions:
Hexadecanoic acid <=> Palmitoyl-CoA. ATP + Hexadecanoic acid + CoA <=> AMP + Palmitoyl-CoA + Diphosphate (R01280, EC 6.2.1.3). Catalysed by long-chain-fatty-acid---CoA ligase: CVS47_01155, fadD_1 (CVS47_01615), fadD_2 (CVS47_02676).
Glutaryl-CoA => Crotonoyl-CoA. Glutaryl-CoA + FAD <=> FADH2 + Crotonoyl-CoA + CO2 (R02487, EC 1.3.8.6). Catalysed by glutaryl-CoA dehydrogenase: CVS47_00615, mmgC_3 (CVS47_02990).
Primary alcohol <=> Aldehyde. Primary alcohol + NAD+ <=> Aldehyde + NADH + H+ (R00623, EC 1.1.1.1). Catalysed by alcohol dehydrogenase, propanol-preferring: adhT (CVS47_02519).
Aldehyde <=> Fatty acid. Aldehyde + NAD+ + H2O <=> Fatty acid + NADH + H+ (R00631, EC 1.2.1.3). Catalysed by aldehyde dehydrogenase (NAD+): aldA (CVS47_00999).

Modules complete in this genome:
beta-Oxidation, acyl-CoA synthesis (M00086)
